# Biotin metabolism - Pelolinea submarina
KEGG pathway psub00780
Organism: Pelolinea submarina (Prokaryotes > Bacteria > Chloroflexota > Pelolinea)
Projected from a reference pathway through KEGG orthologs, so not all of it need apply to this organism.
Class: Metabolism > Metabolism of cofactors and vitamins

Reactions:
- 3-Ketoglutaryl-[acp] methyl ester => 3-Hydroxyglutaryl-[acp] methyl ester. 3-Ketoglutaryl-[acp] methyl ester + NADPH + H+ <=> 3-Hydroxyglutaryl-[acp] methyl ester + NADP+ (R10116, EC 1.1.1.100). Catalysed by 3-oxoacyl-[acyl-carrier protein] reductase: Pelsub_P0307, Pelsub_P0924, Pelsub_P0956, Pelsub_P1799, Pelsub_P2505.
- 3-Ketopimeloyl-[acp] methyl ester => 3-Hydroxypimeloyl-[acp] methyl ester. 3-Ketopimeloyl-[acp] methyl ester + NADPH + H+ <=> 3-Hydroxypimeloyl-[acp] methyl ester + NADP+ (R10120, EC 1.1.1.100). Catalysed by 3-oxoacyl-[acyl-carrier protein] reductase: Pelsub_P0307, Pelsub_P0924, Pelsub_P0956, Pelsub_P1799, Pelsub_P2505.
- Pimeloyl-[acyl-carrier protein] => 8-Amino-7-oxononanoate. Pimeloyl-[acyl-carrier protein] + L-Alanine <=> 8-Amino-7-oxononanoate + Acyl-carrier protein + CO2 (R10124, EC 2.3.1.47). Catalysed by 8-amino-7-oxononanoate synthase: Pelsub_P1940.
- Pimeloyl-CoA => 8-Amino-7-oxononanoate. Pimeloyl-CoA + L-Alanine <=> 8-Amino-7-oxononanoate + CoA + CO2 (R03210, EC 2.3.1.47). Catalysed by 8-amino-7-oxononanoate synthase: Pelsub_P1940.
- Biotin => Biotinyl-5'-AMP. ATP + Biotin <=> Diphosphate + Biotinyl-5'-AMP (R01074, EC 6.3.4.15). Catalysed by BirA family transcriptional regulator, biotin operon repressor / biotin---[acetyl-CoA-carboxylase] ligase: Pelsub_P2594.
- Biotinyl-5'-AMP => Holo-[carboxylase]. Biotinyl-5'-AMP + Apo-[carboxylase] <=> AMP + Holo-[carboxylase] (R05145, EC 6.3.4.15). Catalysed by BirA family transcriptional regulator, biotin operon repressor / biotin---[acetyl-CoA-carboxylase] ligase: Pelsub_P2594.
